Organism: Algoriella xinjiangensis. Proteins placed by automatic annotation (unreviewed entries).

Sub-pathway: UMP from uracil
Step 1 of 1: uracil phosphoribosyltransferase (EC 2.4.2.9). Genes: upp (SAMN05421738_1199, A0A1I5AW39)
  UMP + diphosphate = 5-phospho-alpha-D-ribose 1-diphosphate + uracil [RHEA:13017]

Sub-pathway: UMP from uridine
Step 1 of 1: uridine/cytidine kinase (EC 2.7.1.48). Genes: SAMN05421738_110103 (A0A1I4Y4Q5)
  cytidine + ATP = CMP + ADP + H(+) [RHEA:24674]
  uridine + ATP = UMP + ADP + H(+) [RHEA:16825]

Pathway: UMP biosynthesis via salvage pathway (pyrimidine metabolism) in Algoriella xinjiangensis.
